Sec pathway in Candidatus Paceibacterota bacterium

Genome GCA_030583745.1 (Other_Bacteria); 4 of 9 orthologous groups present.

- SecA, Preprotein translocase subunit SecA (COG0653): QY304_02015 (WKZ26817.1, 827 aa)
- SecE, Preprotein translocase subunit SecE (COG0690): QY304_02515 (WKZ26248.1, 60 aa)
- SecY, Preprotein translocase subunit SecY (COG0201): QY304_03345 (WKZ26401.1, 423 aa)
- YidC, Membrane protein insertase Oxa1/YidC/SpoIIIJ (COG0706): QY304_02825 (WKZ26302.1, 248 aa)
Not found in this genome: SecB (COG1952), SecG (COG1314), Srp (COG0541), FtsY (COG0552), Oxa1 (COG1422)
